Organism: Rattus norvegicus (translated from human by orthology)
Evidence: text mining, prediction, high-throughput screens or automatic expansion of pathway diagrams; not curated as such by hand

Text-mined or predicted regulation:
- Transcription factors without a cited paper, each regulates transcription of [this gene product]: A0A8I5ZMQ8, E2f4, Foxa1, Gata3, Hnf4a, Runx1, Tfap2c [PAZAR, DoRothEA confidence D]; A6HL66 [ReMap, DoRothEA confidence D]

Target: C11h3orf70
Identifier: A0A8I6A3M1